A KEGG organism pathway
Organism: Pseudomonas mediterranea (Prokaryotes > Bacteria > other Gammaproteobacteria > Pseudomonas)
Genes are placed on KEGG's reference pathway by orthology. The organism may not use every step.

Reaction sequence 1:
1. 3-Phospho-D-glycerate => 3-Phosphonooxypyruvate. 3-Phospho-D-glycerate + NAD+ <=> 3-Phosphonooxypyruvate + NADH + H+ (R01513, EC 1.1.1.95). Catalysed by D-3-phosphoglycerate dehydrogenase / 2-oxoglutarate reductase: serA (E3Z27_01195), E3Z27_11535, E3Z27_21605.
2. 3-Phosphonooxypyruvate => O-Phospho-L-serine. O-Phospho-L-serine + 2-Oxoglutarate <=> 3-Phosphonooxypyruvate + L-Glutamate (R04173, EC 2.6.1.52). Catalysed by phosphoserine aminotransferase: serC (E3Z27_08250).
3. O-Phospho-L-serine => L-Serine. O-Phospho-L-serine + H2O <=> L-Serine + Orthophosphate (R00582, EC 3.1.3.3). Catalysed by phosphoserine phosphatase: serB (E3Z27_02590); phosphoserine / homoserine phosphotransferase: thrH (E3Z27_19300).

Reaction sequence 2 (genes listed for only part of it):
1. Glycine => L-Serine. 5,10-Methylenetetrahydrofolate + Glycine + H2O <=> Tetrahydrofolate + L-Serine (R00945, EC 2.1.2.1). Catalysed by glycine hydroxymethyltransferase: E3Z27_24300, E3Z27_26055.
2. L-Serine => Hydroxypyruvate. Reaction R00588. No gene is listed for this step.
3. Hydroxypyruvate => D-Glycerate. D-Glycerate + NAD+ <=> Hydroxypyruvate + NADH + H+ (R01388, EC 1.1.1.29). Catalysed by glycerate dehydrogenase: E3Z27_23475.
4. D-Glycerate => 2-Phospho-D-glycerate. D-Glycerate + ATP <=> 2-Phospho-D-glycerate + ADP (R08572, EC 2.7.1.165). Catalysed by glycerate 2-kinase: E3Z27_20215.
5. 2-Phospho-D-glycerate <=> Phosphoenolpyruvate. 2-Phospho-D-glycerate <=> Phosphoenolpyruvate + H2O (R00658, EC 4.2.1.11). Catalysed by enolase 1/2/3: E3Z27_05670.
6. Phosphoenolpyruvate => Oxaloacetate. Orthophosphate + Oxaloacetate <=> H2O + Phosphoenolpyruvate + CO2 (R00345, EC 4.1.1.31). Catalysed by phosphoenolpyruvate carboxylase: E3Z27_05410.
7. Oxaloacetate => (S)-Malate. Reaction R00342. No gene is listed for this step.
8. (S)-Malate => L-Malyl-CoA. Reaction R01256. No gene is listed for this step.
9. L-Malyl-CoA => Glyoxylate. Reaction R00473. No gene is listed for this step.
10. Glyoxylate => Glycine. Reaction R00588. No gene is listed for this step.

Reaction sequence 3 (genes listed for only part of it):
1. Formaldehyde => Glycerone. Reaction R01440. No gene is listed for this step.
2. Glycerone => Glycerone phosphate. Reaction R01011. No gene is listed for this step.
3. Glycerone phosphate <=> D-Fructose 1,6-bisphosphate. D-Fructose 1,6-bisphosphate <=> Glycerone phosphate + D-Glyceraldehyde 3-phosphate (R01068, EC 4.1.2.13). Catalysed by fructose-bisphosphate aldolase, class II: fba (E3Z27_26310).
4. D-Fructose 1,6-bisphosphate => D-Fructose 6-phosphate. D-Fructose 1,6-bisphosphate + H2O <=> D-Fructose 6-phosphate + Orthophosphate (R00762, EC 3.1.3.11). Catalysed by fructose-1,6-bisphosphatase I: E3Z27_01770.

Further reactions:
  Acetyl phosphate <=> Acetyl-CoA. Acetyl-CoA + Orthophosphate <=> CoA + Acetyl phosphate (R00230, EC 2.3.1.8). Catalysed by phosphate acetyltransferase: E3Z27_04345.
  Acetate <=> Acetyl-CoA. ATP + Acetate + CoA <=> AMP + Diphosphate + Acetyl-CoA (R00235, EC 6.2.1.1). Catalysed by acetyl-CoA synthetase: E3Z27_14895, acs (E3Z27_21770), acs (E3Z27_23995).
  L-Serine => 5,10-Methylenetetrahydromethanopterin. L-Serine + 5,6,7,8-Tetrahydromethanopterin <=> 5,10-Methylenetetrahydromethanopterin + Glycine + H2O (R09099, EC 2.1.2.1). Catalysed by glycine hydroxymethyltransferase: E3Z27_24300, E3Z27_26055.
  2-Phospho-D-glycerate <=> 3-Phospho-D-glycerate (R01518, EC 5.4.2.12). Catalysed by 2,3-bisphosphoglycerate-independent phosphoglycerate mutase: E3Z27_01680.
  Formate => CO2. Formate + NAD+ <=> H+ + CO2 + NADH (R00519, EC 1.17.1.9). Catalysed by formate dehydrogenase subunit delta: E3Z27_12690; formate dehydrogenase subunit gamma: E3Z27_12675.
  Pyruvate => Phosphoenolpyruvate. ATP + Pyruvate + H2O <=> AMP + Phosphoenolpyruvate + Orthophosphate (R00199, EC 2.7.9.2). Catalysed by pyruvate, water dikinase: ppsA (E3Z27_08910).
  Formaldehyde => Formate. Formaldehyde + NAD+ + H2O <=> Formate + NADH + H+ (R00604, EC 1.2.1.46). Catalysed by glutathione-independent formaldehyde dehydrogenase: fdhA (E3Z27_26030).
  S-(Hydroxymethyl)glutathione => S-Formylglutathione. S-(Hydroxymethyl)glutathione + NAD+ <=> S-Formylglutathione + NADH + H+ (R06983, EC 1.1.1.284). Catalysed by S-(hydroxymethyl)glutathione dehydrogenase / alcohol dehydrogenase: E3Z27_05690.
  S-Formylglutathione => Formate. S-Formylglutathione + H2O <=> Formate + Glutathione (R00527, EC 3.1.2.12). Catalysed by S-formylglutathione hydrolase: fghA (E3Z27_05695).

Name of this pathway: Methane metabolism - Pseudomonas mediterranea
KEGG pathway pmed00680
Class: Metabolism > Energy metabolism

Modules complete in this genome:
  Serine biosynthesis, glycerate-3P => serine (M00020)
